# Protein translocation > peroxisome > PEX19 insertion system > membrane anchor component PEX3

Organism: Zea mays
Source: MapMan bin assignment (PLAZA 5.0)

Genes assigned to this bin (2):
- LOC100273992 (lysine and histidine specific transporter)
- Zm00001eb375900

Identifier: 23.4.2.2
Parent bin: Protein translocation > peroxisome > PEX19 insertion system
